Tetrahydrofolate interconversion in Acinetobacter higginsii

Class: One-carbon metabolism. Proteins placed by automatic annotation (unreviewed entries).

Member: glycine hydroxymethyltransferase (EC 2.1.2.1). Genes: glyA (F902_02885, N9T539)
  (6R)-5,10-methylene-5,6,7,8-tetrahydrofolate + glycine + H2O = (6S)-5,6,7,8-tetrahydrofolate + L-serine [RHEA:15481]
Member: methylenetetrahydrofolate reductase (NADH) (EC 1.5.1.54); methylenetetrahydrofolate reductase [NAD(P)H] (EC 1.5.1.20). Genes: F902_03160 (N9SYF2)
  (6S)-5-methyl-5,6,7,8-tetrahydrofolate + NAD(+) = (6R)-5,10-methylene-5,6,7,8-tetrahydrofolate + NADH + H(+) [RHEA:19821]
Member: methylenetetrahydrofolate dehydrogenase (NADP(+)) (EC 1.5.1.5); methenyltetrahydrofolate cyclohydrolase (EC 3.5.4.9). Genes: folD (F902_01361, N9RX78)
  (6R)-5,10-methylene-5,6,7,8-tetrahydrofolate + NADP(+) = (6R)-5,10-methenyltetrahydrofolate + NADPH [RHEA:22812]
  (6R)-5,10-methenyltetrahydrofolate + H2O = (6R)-10-formyltetrahydrofolate + H(+) [RHEA:23700]
